D-glycero-D-manno-heptose 7-phosphate biosynthesis in Trinickia terrae

Class: Carbohydrate biosynthesis. Proteins placed by automatic annotation (unreviewed entries).

Sub-pathway: D-glycero-alpha-D-manno-heptose 7-phosphate and D-glycero-beta-D-manno-heptose 7-phosphate from sedoheptulose 7-phosphate
Step 1 of 1: D-sedoheptulose-7-phosphate isomerase (EC 5.3.1.28). Genes: gmhA (FAZ69_10195, A0A4U1I7C9)
  2 D-sedoheptulose 7-phosphate = D-glycero-alpha-D-manno-heptose 7-phosphate + D-glycero-beta-D-manno-heptose 7-phosphate [RHEA:27489]
